Non-phosphorylated Entner-Doudoroff pathway in Stella humosa ATCC 43930

Genome GCF_006738645.1 (Alphaproteobacteria); 11 of 11 orthologous groups present.

- Gdh, Glucose 1-dehydrogenase (COG1063; EC 1.1.1.47): STVA_RS09820 (WP_123687789.1, 350 aa)
- Gld, Glucose 1-dehydrogenase (COG2303; EC 1.1.5.9): STVA_RS00750 (WP_123690003.1, 535 aa), STVA_RS06500 (WP_123689409.1, 530 aa), STVA_RS08065 (WP_123689132.1, 548 aa), STVA_RS13940 (WP_123688529.1, 534 aa), STVA_RS15180 (WP_123688746.1, 537 aa), STVA_RS16370 (WP_170221603.1, 506 aa), STVA_RS18580 (WP_197735672.1, 525 aa), STVA_RS20340 (WP_170216542.1, 536 aa), STVA_RS22470 (WP_123692289.1, 534 aa), STVA_RS25225 (WP_245978346.1, 525 aa)
- Gnl, Gluconolactonase (COG3386; EC 3.1.1.17): STVA_RS01270 (WP_123687654.1, 304 aa), STVA_RS11305 (WP_123688056.1, 294 aa), STVA_RS11900 (WP_123688163.1, 338 aa), STVA_RS15235 (WP_123694715.1, 361 aa), STVA_RS19835 (WP_246782840.1, 417 aa), STVA_RS20330 (WP_123691508.1, 273 aa), STVA_RS24875 (WP_123690982.1, 309 aa)
- GntK, Gluconate kinase (COG3265; EC 2.7.1.12): STVA_RS09710 (WP_123687768.1, 165 aa)
- GntF, Gluconate kinase (COG1070; EC 2.7.1.12): STVA_RS14515 (WP_123688625.1, 501 aa), STVA_RS16810 (WP_170216735.1, 483 aa), STVA_RS16830 (WP_123695282.1, 519 aa)
- Gad, Gluconate dehydratase (COG4948; EC 4.2.1.39): STVA_RS00035 (WP_123690130.1, 390 aa), STVA_RS05880 (WP_197735798.1, 391 aa), STVA_RS11000 (WP_123688002.1, 369 aa), STVA_RS11325 (WP_142235747.1, 363 aa), STVA_RS11640 (WP_245978163.1, 493 aa), STVA_RS12445 (WP_123688259.1, 391 aa), STVA_RS14290 (WP_123688584.1, 363 aa), STVA_RS15080 (WP_170216356.1, 380 aa), STVA_RS15170 (WP_123688744.1, 367 aa), STVA_RS15255 (WP_123694722.1, 327 aa), STVA_RS16135 (WP_123695031.1, 378 aa), STVA_RS17220 (WP_123693809.1, 379 aa), STVA_RS21425 (WP_245978398.1, 384 aa)
- CutA, Glyceraldehyde dehydrogenase large chain (COG1529; EC 1.2.99.8): STVA_RS04995 (WP_123689678.1, 776 aa), STVA_RS05970 (WP_123689502.1, 778 aa), STVA_RS08090 (WP_197735821.1, 743 aa), STVA_RS09915 (WP_123687808.1, 795 aa), STVA_RS16265 (WP_123695076.1, 759 aa), STVA_RS16340 (WP_123695096.1, 728 aa), STVA_RS17535 (WP_123693693.1, 774 aa), STVA_RS20265 (WP_123691482.1, 774 aa), STVA_RS28385 (WP_276508826.1, 288 aa), STVA_RS28390 (WP_276508827.1, 433 aa)
- CutB, Glyceraldehyde dehydrogenase medium chain (COG1319; EC 1.2.99.8): STVA_RS09910 (WP_123687807.1, 264 aa), STVA_RS15860 (WP_123694938.1, 316 aa), STVA_RS16275 (WP_123695080.1, 288 aa)
- CutC, Glyceraldehyde dehydrogenase small chain (COG2080; EC 1.2.99.8): STVA_RS08085 (WP_123689129.1, 155 aa), STVA_RS09920 (WP_123687809.1, 156 aa), STVA_RS15865 (WP_123694940.1, 218 aa), STVA_RS16270 (WP_123695078.1, 160 aa), STVA_RS16345 (WP_123695098.1, 151 aa)
- GckA, Glycerate 2-kinase (COG2379; EC 2.7.1.165): STVA_RS03800 (WP_197735781.1, 425 aa)
- GarK, Glycerate 2-kinase (COG1929; EC 2.7.1.165): STVA_RS13115 (WP_197735865.1, 470 aa)
